IMP biosynthesis via de novo pathway in Fusobacterium animalis 11_3_2

Class: Purine metabolism. Proteins placed by automatic annotation (unreviewed entries).

Sub-pathway: 5-amino-1-(5-phospho-D-ribosyl)imidazole from N(2)-formyl-N(1)-(5-phospho-D-ribosyl)glycinamide
Step 2 of 2: phosphoribosylformylglycinamidine cyclo-ligase (EC 6.3.3.1). Genes: purM (HMPREF0401_00647, F7KYH6)
  2-formamido-N(1)-(5-O-phospho-beta-D-ribosyl)acetamidine + ATP = 5-amino-1-(5-phospho-beta-D-ribosyl)imidazole + ADP + phosphate + H(+) [RHEA:23032]

Sub-pathway: 5-amino-1-(5-phospho-D-ribosyl)imidazole-4-carboxylate from 5-amino-1-(5-phospho-D-ribosyl)imidazole (N5-CAIR route)
Step 2 of 2: 5-(carboxyamino)imidazole ribonucleotide mutase (EC 5.4.99.18). Genes: purE (HMPREF0401_00650, F7KYH9)
  5-carboxyamino-1-(5-phospho-D-ribosyl)imidazole + H(+) = 5-amino-1-(5-phospho-D-ribosyl)imidazole-4-carboxylate [RHEA:13193]

Sub-pathway: 5-amino-1-(5-phospho-D-ribosyl)imidazole-4-carboxamide from 5-amino-1-(5-phospho-D-ribosyl)imidazole-4-carboxylate
Step 1 of 2: phosphoribosylaminoimidazolesuccinocarboxamide synthase (EC 6.3.2.6). Genes: purC (HMPREF0401_00649, F7KYH8)
  5-amino-1-(5-phospho-D-ribosyl)imidazole-4-carboxylate + L-aspartate + ATP = (2S)-2-[5-amino-1-(5-phospho-beta-D-ribosyl)imidazole-4-carboxamido]succinate + ADP + phosphate + 2 H(+) [RHEA:22628]
Step 2 of 2: adenylosuccinate lyase (EC 4.3.2.2). Genes: HMPREF0401_01093 (F7KZS2)
  (2S)-2-[5-amino-1-(5-phospho-beta-D-ribosyl)imidazole-4-carboxamido]succinate = 5-amino-1-(5-phospho-beta-D-ribosyl)imidazole-4-carboxamide + fumarate [RHEA:23920]
  N(6)-(1,2-dicarboxyethyl)-AMP = fumarate + AMP [RHEA:16853]

Sub-pathway: IMP from 5-formamido-1-(5-phospho-D-ribosyl)imidazole-4-carboxamide
Step 1 of 1: IMP cyclohydrolase (EC 3.5.4.10); phosphoribosylaminoimidazolecarboxamide formyltransferase (EC 2.1.2.3). Genes: purH (HMPREF0401_00644, F7KYH3)
  IMP + H2O = 5-formamido-1-(5-phospho-D-ribosyl)imidazole-4-carboxamide [RHEA:18445]
  (6R)-10-formyltetrahydrofolate + 5-amino-1-(5-phospho-beta-D-ribosyl)imidazole-4-carboxamide = 5-formamido-1-(5-phospho-D-ribosyl)imidazole-4-carboxamide + (6S)-5,6,7,8-tetrahydrofolate [RHEA:22192]

Sub-pathway: N(1)-(5-phospho-D-ribosyl)glycinamide from 5-phospho-alpha-D-ribose 1-diphosphate
Step 1 of 2: amidophosphoribosyltransferase (EC 2.4.2.14). Genes: purF (HMPREF0401_00648, F7KYH7)
  5-phospho-beta-D-ribosylamine + L-glutamate + diphosphate = 5-phospho-alpha-D-ribose 1-diphosphate + L-glutamine + H2O [RHEA:14905]
Step 2 of 2: phosphoribosylamine--glycine ligase (EC 6.3.4.13). Genes: purD (HMPREF0401_00642, F7KYH1)
  5-phospho-beta-D-ribosylamine + glycine + ATP = N(1)-(5-phospho-beta-D-ribosyl)glycinamide + ADP + phosphate + H(+) [RHEA:17453]
